Glutathione biosynthesis

Organism: Phoenix dactylifera
Source: Plant Reactome R-PDA-1119483

Inferred computationally, by protein orthology, from the curated rice pathway; names of forms and residue numbers follow that pathway's proteins.

Part of: Cofactor biosyntheses

Steps in order:

Step 1: Glutamate--cysteine ligase
Inputs: L-Cys + L-Glu + ATP
Outputs: gGluCys + Pi + ADP
Compartment: cytosol
Catalyst: Homologues of glutamate--cysteine ligase (LOC_OS05G03820.1), glutamate-cysteine ligase activity (EC 6.3.2.2)
Where:
  L-Cys = L-cysteine zwitterion
  L-Glu = L-glutamate(1-)
  gGluCys = L-gamma-glutamyl-L-cysteinate(1-)
  Homologues of glutamate--cysteine ligase (LOC_OS05G03820.1) = any of PDK_30s733681g001, PDK_30s1028201g001, PDK_30s778441g002, PDK_30s774321g002
Follows, from another pathway: 5-oxoprolinase (ATP-hydrolysing) (in Gamma-glutamyl cycle)
Next: step 2

Step 2: glutathione synthetase
Inputs: gGluCys + ATP + Gly
Outputs: GSH + Pi + ADP
Compartment: cytosol
Catalyst: PDK_30s870941g001, glutathione synthase activity (EC 6.3.2.3)
Where:
  Gly = glycine zwitterion
  GSH = glutathionate(1-)

Members (5): PDK_30s1028201g001, PDK_30s733681g001, PDK_30s774321g002, PDK_30s778441g002, PDK_30s870941g001